Pathway: Arginine biosynthesis - Oceanobacillus sp. 143
KEGG pathway ocb00220
Organism: Oceanobacillus sp. 143 (Prokaryotes > Bacteria > Bacillati > Bacillota)
Projected from a reference pathway through KEGG orthologs, so not all of it need apply to this organism.
Class: Metabolism > Amino acid metabolism

## Reactions
* N-Acetyl-L-glutamate => N-Acetyl-L-glutamate 5-phosphate. ATP + N-Acetyl-L-glutamate <=> ADP + N-Acetyl-L-glutamate 5-phosphate (R02649, EC 2.7.2.8). Catalysed by acetylglutamate kinase: argB (CV093_07235).
* N-Acetyl-L-glutamate 5-semialdehyde => N-Acetylornithine. N-Acetylornithine + 2-Oxoglutarate <=> N-Acetyl-L-glutamate 5-semialdehyde + L-Glutamate (R02283, EC 2.6.1.11). Catalysed by acetylornithine/N-succinyldiaminopimelate aminotransferase: CV093_07240.
* L-Glutamine => Carbamoyl phosphate. 2 ATP + L-Glutamine + HCO3- + H2O <=> 2 ADP + Orthophosphate + L-Glutamate + Carbamoyl phosphate (R00575, EC 6.3.5.5). Catalysed by carbamoyl-phosphate synthase small subunit: carA (CV093_09270).
* L-Glutamine => Ammonia. L-Glutamine + H2O <=> L-Glutamate + Ammonia (R00256, EC 6.3.5.5). Catalysed by carbamoyl-phosphate synthase small subunit: carA.
* Urea => Ammonia + HCO3-. Urea + 2 H2O <=> HCO3- + 2 Ammonia (R13420, EC 3.5.1.5). Catalysed by urease subunit gamma: CV093_13675.
